Reactions with no subsystem in Krokinobacter sp. (strain 4H-3-7-5) (part 3 of 4)
Subsystem of Path2Models BMID000000140497, a genome-scale metabolic model of Krokinobacter sp. (strain 4H-3-7-5). It holds 635 reactions and 383 genes.

reaction | equation | compartment | EC | gene rule | PMID
MNXR64052_i | H(+) + a cis-delta7-3-oxo-C26:1-[acp] + NADPH <=> a cis-delta7-3-hydroxyC26:1-[acp] + NADP(+) | intracellular | 1.1.1.100 | MetaCyc_GHAF_2603_MONOMER | -
MNXR64073_i | H(+) + a cis,cis-delta9,27-3-oxo-C46:2-[acp] + NADPH <=> a cis,cis-delta9,27-3-hydroxyC46:2-[acp] + NADP(+) | intracellular | 1.1.1.100 | MetaCyc_GHAF_2603_MONOMER | -
MNXR64051_i | H(+) + a cis-delta15-3-oxo-C34:1-[acp] + NADPH <=> a cis-delta15-3-hydroxyC34:1-[acp] + NADP(+) | intracellular | 1.1.1.100 | MetaCyc_GHAF_2603_MONOMER | -
MNXR64023_i | a cis,cis-delta7,19-C38:2-[acp] + a malonyl-[acp] <=> a cis,cis-delta9,21-3-oxo-C40:2-[acp] + CO(2) + holo-[acyl-carrier protein] | intracellular | 2.3.1.179 | MetaCyc_GHAF_930_MONOMER | -
MNXR64010_i | a cis,cis-delta11,29-C48:2-[acp] + a malonyl-[acp] <=> a cis,cis-delta13,31-3-oxo-C50:2-[acp] + CO(2) + holo-[acyl-carrier protein] | intracellular | 2.3.1.179 | MetaCyc_GHAF_930_MONOMER | -
MNXR64076_i | a cis,cis-delta15,27-C46:2-[acp] + a malonyl-[acp] <=> a cis,cis-delta17,29-3-oxo-C48:2-[acp] + CO(2) + holo-[acyl-carrier protein] | intracellular | 2.3.1.179 | MetaCyc_GHAF_930_MONOMER | -
MNXR64048_i | a cis,cis-delta5,23-C42:2-[acp] + a malonyl-[acp] <=> a cis,cis-delta7,25-3-oxo-C44:2-[acp] + CO(2) + holo-[acyl-carrier protein] | intracellular | 2.3.1.179 | MetaCyc_GHAF_930_MONOMER | -
MNXR64088_i | a cis,cis-delta5,17-C36:2-[acp] + a malonyl-[acp] <=> a cis,cis-delta7,19-3-oxo-C38:2-[acp] + CO(2) + holo-[acyl-carrier protein] | intracellular | 2.3.1.179 | MetaCyc_GHAF_930_MONOMER | -
MNXR64071_i | a malonyl-[acp] + a cis,cis-delta19-37-C56:2-[acp] <=> a cis,cis-delta21,39-3-oxo-C58:2-[acp] + CO(2) + holo-[acyl-carrier protein] | intracellular | 2.3.1.179 | MetaCyc_GHAF_930_MONOMER | -
MNXR64082_i | a cis,cis-delta11,29-3-oxo-C48:2-[acp] + CO(2) + holo-[acyl-carrier protein] <=> a cis,cis-delta9,27-C46:2-[acp] + a malonyl-[acp] | intracellular | 2.3.1.179 | MetaCyc_GHAF_930_MONOMER | -
MNXR64069_i | a cis,cis-delta7,25-C44:2-[acp] + a malonyl-[acp] <=> a cis,cis-delta9,27-3-oxo-C46:2-[acp] + CO(2) + holo-[acyl-carrier protein] | intracellular | 2.3.1.179 | MetaCyc_GHAF_930_MONOMER | -
MNXR62017_i | H(+) + holo-[acyl-carrier protein] + malonyl-CoA <=> CoA + a malonyl-[acp] | intracellular | 2.3.1.39 | MetaCyc_GHAF_800_MONOMER | -
MNXR37790_i | a 3-oxo-petroslinoyl-[acp] + CO(2) + holo-[acyl-carrier protein] <=> a Δ4-hexadecenoyl-[acp] + a malonyl-[acp] | intracellular | - | - | -
MNXR64084_i | a cis-delta15-C34:1-[acp] + a malonyl-[acp] <=> a cis-delta17-3-oxo-C36:1-[acp] + CO(2) + holo-[acyl-carrier protein] | intracellular | 2.3.1.41 | MetaCyc_GHAF_674_MONOMER | -
MNXR64009_i | a cis-delta17-C36:1-[acp] + a malonyl-[acp] <=> a cis-delta19-3-oxo-C38:1-[acp] + CO(2) + holo-[acyl-carrier protein] | intracellular | 2.3.1.41 | MetaCyc_GHAF_674_MONOMER | -
MNXR64020_i | a cis-delta11-3-oxo-C30:1-[acp] + CO(2) + holo-[acyl-carrier protein] <=> a cis-delta9-C28:1-[acp] + a malonyl-[acp] | intracellular | 2.3.1.41 | MetaCyc_GHAF_674_MONOMER | -
MNXR64045_i | a cis-delta5-C24:1-[acp] + a malonyl-[acp] <=> a cis-delta7-3-oxo-C26:1-[acp] + CO(2) + holo-[acyl-carrier protein] | intracellular | 2.3.1.41 | MetaCyc_GHAF_674_MONOMER | -
MNXR37885_i | CO(2) + a 3-oxo-palmitoyl-[acp] + holo-[acyl-carrier protein] <=> a myristoyl-[acp] + a malonyl-[acp] | intracellular | 2.3.1.41 | MetaCyc_GHAF_674_MONOMER | -
MNXR64034_i | a cis-delta11-C30:1-[acp] + a malonyl-[acp] <=> a cis-delta13-3-oxo-C32:1-[acp] + CO(2) + holo-[acyl-carrier protein] | intracellular | 2.3.1.41 | MetaCyc_GHAF_674_MONOMER | -
MNXR64047_i | a cis-delta13-C32:1-[acp] + a malonyl-[acp] <=> a cis-delta15-3-oxo-C34:1-[acp] + CO(2) + holo-[acyl-carrier protein] | intracellular | 2.3.1.41 | MetaCyc_GHAF_674_MONOMER | -
MNXR64038_i | a cis-docos-3-enoyl-[acp] + a malonyl-[acp] <=> a cis-delta5-3-oxo-C24:1-[acp] + CO(2) + holo-[acyl-carrier protein] | intracellular | 2.3.1.41 | MetaCyc_GHAF_674_MONOMER | -
MNXR37884_i | CO(2) + a 3-oxo-myristoyl-[acp] + holo-[acyl-carrier protein] <=> a dodecanoyl-[acp] + a malonyl-[acp] | intracellular | 2.3.1.41 | - | -
MNXR24531_i | CoA + CO(2) + a 3-oxo-behenoyl-[acp] <=> icosanoyl-CoA(4-) + a malonyl-[acp] | intracellular | 2.3.1.41 | MetaCyc_GHAF_1117_MONOMER or MetaCyc_GHAF_2578_MONOMER or MetaCyc_GHAF_674_MONOMER | -
MNXR61508_i | CO(2) + a 3-oxoacyl-[acp] + holo-[acyl-carrier protein] <=> a malonyl-[acp] + acyl-[acyl-carrier protein] | intracellular | 2.3.1.41 | MetaCyc_GHAF_2578_MONOMER or MetaCyc_GHAF_674_MONOMER | -
MNXR47463_i | CO(2) + an acetoacetyl-[acp] + holo-[acyl-carrier protein] <=> acetyl-[acyl-carrier protein] + a malonyl-[acp] | intracellular | 2.3.1.41 | MetaCyc_GHAF_1117_MONOMER or MetaCyc_GHAF_2578_MONOMER | -
MNXR37883_i | CO(2) + a 3-oxo-dodecanoyl-[acp] + holo-[acyl-carrier protein] <=> a decanoyl-[acp] + a malonyl-[acp] | intracellular | 2.3.1.41 | MetaCyc_GHAF_2578_MONOMER | -
MNXR23951_i | H(+) + NADH(2-) + a trans-Δ2-decenoyl-[acp] <=> a decanoyl-[acp] + NAD(+) | intracellular | 1.3.1.9 | - | -
MNXR63795_i | H(+) + a decanoyl-[acp] + malonyl-CoA <=> CoA + CO(2) + a 3-oxo-dodecanoyl-[acp] | intracellular | 2.3.1.41 | MetaCyc_GHAF_2578_MONOMER or MetaCyc_GHAF_674_MONOMER | -
MNXR731_i: R03758 | 2 H(+) + L-2-amino-3-oxobutanoate <=> ammonioacetone + CO(2) | intracellular | 1.1.1.103 | - | -
MNXR62231_i | 2-Hydroxymuconate semialdehyde + CO(2) <=> H(+) + H(+) + 2-hydroxy-5-carboxymuconate-6-semialdehyde | intracellular | - | - | -
MNXR21085_i | H(+) + 2-hydroxy-5-carboxymuconate-6-semialdehyde <=> 3,4-dihydroxybenzoate + dioxygen | intracellular | - | - | -
MNXR59606_i: alkane,reduced-flavoprotein:oxygen oxidoreductase (RH-hydroxylating) | H2O + an oxidized flavoprotein + a primary alcohol <=> a reduced flavoprotein + A + dioxygen | intracellular | 1.14.14.1 | MetaCyc_GHAF_1587_MONOMER | -
MNXR61712_i | an N-acetyl-β-D-hexosaminide + H2O <=> an N-acetyl-β-D-hexosamine + A | intracellular | 3.2.1.52 | MetaCyc_GHAF_55_MONOMER or MetaCyc_GHAF_71_MONOMER | -
MNXR19333_i | nitroethane + dioxygen <=> nitrite + acetaldehyde + MNXM9214_i | intracellular | 1.13.12.16 | MetaCyc_GHAF_23_MONOMER or MetaCyc_GHAF_1223_MONOMER | -
MNXR1047_i | 2 H2O + acetaldehyde <=> hydrogen peroxide + ethanol | intracellular | 1.11.1.6 | MetaCyc_GHAF_307_MONOMER or MetaCyc_GHAF_972_MONOMER | -
MNXR23435_i | ethanol + phosphate <=> ethyl phosphate(2-) + H2O | intracellular | 3.1.3.1 | MetaCyc_GHAF_576_MONOMER or MetaCyc_GHAF_1830_MONOMER | -
MNXR4893_i: superoxide:superoxide oxidoreductase | 2 H(+) + 2 superoxide <=> hydrogen peroxide + dioxygen | intracellular | 1.15.1.1 | MetaCyc_GHAF_1123_MONOMER | -
MNXR4244_i: L-phenylalanine,tetrahydrobiopterin:oxygen oxidoreductase(4-hydroxylating) | 5,6,7,8-tetrahydrobiopterin + dioxygen + L-phenylalanine <=> 4a-hydroxytetrahydrobiopterin + L-tyrosine zwitterion | intracellular | 1.14.16.1 | MetaCyc_GHAF_1635_MONOMER | -
MNXR37718_i | 4a-hydroxytetrahydrobiopterin <=> H2O + 7,8-dihydrobiopterin | intracellular | 4.2.1.96 | MetaCyc_GHAF_257_MONOMER | -
MNXR37719_i | 5,6,7,8-tetrahydrobiopterin + NAD(+) <=> H(+) + NADH(2-) + 7,8-dihydrobiopterin | intracellular | 1.5.1.- | - | -
MNXR23952_i | H(+) + NADH(2-) + a trans dodec-2-enoyl-[acp] <=> a dodecanoyl-[acp] + NAD(+) | intracellular | 1.3.1.9 | - | -
MNXR63796_i | H(+) + a dodecanoyl-[acp] + malonyl-CoA <=> CoA + CO(2) + a 3-oxo-myristoyl-[acp] | intracellular | 2.3.1.41 | MetaCyc_GHAF_2578_MONOMER or MetaCyc_GHAF_674_MONOMER | -
MNXR11510_i | 2 H(+) + urea-1-carboxylate + ADP + phosphate <=> urea + CO(2) + H2O + ATP | intracellular | 6.3.4.6 | - | -
MNXR62640_i | 2 H(+) + 2-Methyl-4-amino-5-hydroxymethylpyrimidine diphosphate + 2-(2-carboxy-4-methylthiazol-5-yl)ethyl phosphate <=> diphosphate(3-) + CO(2) + thiamine(1+) monophosphate(2-) | intracellular | 2.5.1.3 | - | -
MNXR63219_i | H(+) + a 2(R)-hydroperoxy fatty acid <=> CO(2) + H2O + fatty aldehyde | intracellular | - | - | -
MNXR16307_i: 4-(phosphonooxy)threonine:NAD oxidoreductase | NADH(2-) + 3-ammonio-2-oxopropyl phosphate(1-) + CO(2) <=> 4-(phosphonooxy)-L-threonine + NAD(+) | intracellular | 1.1.1.262 | MetaCyc_GHAF_677_MONOMER | -
MNXR23948_i | H(+) + NADH(2-) + a crotonyl-[acp] <=> a butyryl-[acp] + NAD(+) | intracellular | 1.3.1.9 | MetaCyc_GHAF_428_MONOMER | -
MNXR63792_i | H(+) + a butyryl-[acp] + malonyl-CoA <=> CoA + CO(2) + a 3-oxo-hexanoyl-[acp] | intracellular | 2.3.1.41 | MetaCyc_GHAF_2578_MONOMER or MetaCyc_GHAF_674_MONOMER | -
MNXR37880_i | CO(2) + a 3-oxo-hexanoyl-[acp] + holo-[acyl-carrier protein] <=> a butyryl-[acp] + a malonyl-[acp] | intracellular | 2.3.1.41 | MetaCyc_GHAF_2578_MONOMER | -
MNXR64018_i | a cis-delta19-C38:1-[acp] + a malonyl-[acp] <=> a cis-delta21-3-oxo-C40:1-[acp] + CO(2) + holo-[acyl-carrier protein] | intracellular | 2.3.1.41 | MetaCyc_GHAF_2578_MONOMER | -
RXN3O-1803 | a palmitoyl-[acp] + a malonyl-[acp] <=> a 3-oxo-stearoyl-[acp] + CO(2) + holo-[acyl-carrier protein] | intracellular | - | MetaCyc_GHAF_2578_MONOMER | -
MNXR63788_i | H(+) + a palmitoyl-[acp] + malonyl-CoA <=> a 3-oxo-stearoyl-[acp] + CoA + CO(2) | intracellular | 2.3.1.41 | MetaCyc_GHAF_2578_MONOMER or MetaCyc_GHAF_674_MONOMER | -
MNXR61624_i | CoA + 4-methyl-2-oxopentanoate + NAD(+) <=> NADH(2-) + CO(2) + isovaleryl-CoA | intracellular | 1.2.1.- | MetaCyc_GHAF_784_MONOMER | -
MNXR64033_i | a cis-delta7-C26:1-[acp] + a malonyl-[acp] <=> a cis-delta9-3-oxo-C28:1-[acp] + CO(2) + holo-[acyl-carrier protein] | intracellular | 2.3.1.41 | MetaCyc_GHAF_2578_MONOMER | -
MNXR61625_i | CoA + 2-oxoglutarate + NAD(+) <=> NADH(2-) + CO(2) + succinyl-CoA | intracellular | - | MetaCyc_GHAF_871_MONOMER | -
MNXR64155_i | acetoacetate + succinyl-CoA <=> succinate(2-) + acetoacetyl-CoA | intracellular | 2.8.3.5 | MetaCyc_GHAF_1081_MONOMER or MetaCyc_GHAF_1082_MONOMER | -
MNXR61851_i | CoA + acetoacetyl-CoA <=> 2 acetyl-CoA(4-) | intracellular | 2.3.1.9 | MetaCyc_GHAF_2793_MONOMER | -
MNXR63875_i | a biotinylated [BCCP dimer] + malonyl-CoA <=> a carboxylated-biotinylated [BCCP dimer] + acetyl-CoA(4-) | intracellular | 6.4.1.2 | MetaCyc_GHAF_1828_MONOMER | -
MNXR22325_i | CoA + 3,22-dioxochol-4-en-24-oyl-CoA <=> acetyl-CoA(4-) + 3-oxo-23,24-bisnorchol-4-en-22-oyl-CoA | intracellular | 2.3.1.16 | MetaCyc_GHAF_2881_MONOMER | -
MNXR62678_i | 3-oxo-23,24-bisnorchol-4-en-22-oyl-CoA + an oxidized electron acceptor <=> 3-oxo-23,24-bisnorchol-4,17(20)-dien-22-oyl-CoA + AH2 | intracellular | 1.3.99.- | MetaCyc_GHAF_2882_MONOMER | -
MNXR22339_i | 3-oxo-23,24-bisnorchol-4,17(20)-dien-22-oyl-CoA + H2O <=> 3-oxo-23,24-bisnorchol-4-en-17-ol-22-oyl-CoA | intracellular | 4.2.1.- | - | -
MNXR62679_i | androstenedione + propanoyl-CoA <=> 3-oxo-23,24-bisnorchol-4-en-17-ol-22-oyl-CoA | intracellular | 2.3.1.- | - | -
MNXR62673_i | 3-oxochol-4-en-24-oyl-CoA + an oxidized electron acceptor <=> 3-oxochol-4,22-dien-24-oyl-CoA + AH2 | intracellular | 1.3.99.- | - | -
MNXR22323_i | 3-oxochol-4,22-dien-24-oyl-CoA + H2O <=> 22-hydroxy-3-oxochol-4-en-24-oyl-CoA | intracellular | 4.2.1.- | - | -
MNXR22324_i | H(+) + NADH(2-) + 3,22-dioxochol-4-en-24-oyl-CoA <=> NAD(+) + 22-hydroxy-3-oxochol-4-en-24-oyl-CoA | intracellular | 1.1.1.35 | MetaCyc_GHAF_417_MONOMER or MetaCyc_GHAF_2879_MONOMER | -
MNXR23954_i | H(+) + NADH(2-) + a trans hexadecenoyl-[acp] <=> a palmitoyl-[acp] + NAD(+) | intracellular | 1.3.1.9 | - | -
MNXR56671_i: acyl-[acyl-carrier-protein]:NAD+ oxidoreductase | H(+) + NADH(2-) + a trans-2-enoyl-[acyl-carrier protein] <=> NAD(+) + acyl-[acyl-carrier protein] | intracellular | 1.3.1.9 | MetaCyc_GHAF_428_MONOMER | -
MNXR61443_i | H(+) + NADH(2-) + 2-methylacetoacetyl-CoA(4-) <=> 2-methyl-3-hydroxybutyryl-CoA + NAD(+) | intracellular | 1.1.1.178 | - | -
MNXR64201_i | H2O + 2-methylbut-2-enoyl-CoA <=> 2-methyl-3-hydroxybutyryl-CoA | intracellular | 4.2.1.17 | MetaCyc_GHAF_1052_MONOMER or MetaCyc_GHAF_1636_MONOMER | -
MNXR21331_i | H(+) + NADH(2-) + 4-hydroxybenzoyl-acetyl-CoA <=> 3-(4-hydroxyphenyl)-3-hydroxy-propionyl-CoA + NAD(+) | intracellular | 1.1.1.35 | MetaCyc_GHAF_417_MONOMER or MetaCyc_GHAF_2879_MONOMER | -
MNXR21330_i | H2O + 4-coumaroyl-CoA <=> 3-(4-hydroxyphenyl)-3-hydroxy-propionyl-CoA | intracellular | 4.2.1.17 | MetaCyc_GHAF_1052_MONOMER or MetaCyc_GHAF_1636_MONOMER | -
MNXR62629_i | H(+) + NADH(2-) + 3-oxohexanoyl-CoA <=> (S)-3-hydroxyhexanoyl-CoA + NAD(+) | intracellular | 1.1.1.35 | MetaCyc_GHAF_417_MONOMER or MetaCyc_GHAF_2879_MONOMER | -
MNXR62610_i | H(+) + NADH(2-) + 3-oxodecanoyl-CoA <=> (S)-3-hydroxydecanoyl-CoA + NAD(+) | intracellular | 1.1.1.35 | MetaCyc_GHAF_417_MONOMER or MetaCyc_GHAF_2879_MONOMER | -
MNXR22345_i | H(+) + NADH(2-) + 3-[(3aS,4S,5R,7aS)-5-hydroxy-7a-methyl-1-oxo-octahydro-1H-inden-4-yl]-3-oxopropanoyl-CoA <=> NAD(+) + 3-[(3aS,4S,5R,7aS)-5-hydroxy-7a-methyl-1-oxo-octahydro-1H-inden-4-yl]-3-hydroxypropanoyl-CoA | intracellular | 1.1.1.35 | MetaCyc_GHAF_417_MONOMER or MetaCyc_GHAF_2879_MONOMER | -
MNXR22344_i | H2O + (2E)-3-[(3aS,4S,5R,7aS)-5-hydroxy-7a-methyl-1-oxo-octahydro-1H-inden-4-yl]prop-2-enoyl-CoA <=> 3-[(3aS,4S,5R,7aS)-5-hydroxy-7a-methyl-1-oxo-octahydro-1H-inden-4-yl]-3-hydroxypropanoyl-CoA | intracellular | 4.2.1.- | - | -
MNXR22320_i | H(+) + NADH(2-) + 3,24-dioxocholest-4-en-26-oyl-CoA <=> NAD(+) + 24-hydroxy-3-oxocholest-4-en-26-oyl-CoA | intracellular | 1.1.1.35 | MetaCyc_GHAF_417_MONOMER or MetaCyc_GHAF_2879_MONOMER | -
MNXR22319_i | H2O + 3-oxocholest-4,24-dien-26-oyl-CoA <=> 24-hydroxy-3-oxocholest-4-en-26-oyl-CoA | intracellular | 4.2.1.- | - | -
MNXR61444_i | H(+) + NADH(2-) + 3-oxo-fatty acyl-CoA(4-) <=> a (3S)-3-hydroxyacyl-CoA + NAD(+) | intracellular | 1.1.1.211, 1.1.1.35 | MetaCyc_GHAF_417_MONOMER or MetaCyc_GHAF_2879_MONOMER | -
MNXR20333_i | H2O + a trans-2-enoyl-CoA <=> a (3S)-3-hydroxyacyl-CoA | intracellular | 4.2.1.17, 4.2.1.74 | MetaCyc_GHAF_1052_MONOMER or MetaCyc_GHAF_1636_MONOMER | -
MNXR11285_i | H(+) + NADH(2-) + 17alpha-hydroxypregn-5-ene-3,20-dione <=> 17alpha-hydroxypregnenolone + NAD(+) | intracellular | 1.1.1.145 | MetaCyc_GHAF_2320_MONOMER | -
MNXR22367_i | H(+) + NADH(2-) + 3-oxo-24-ethyl-cholest-5-ene <=> sitosterol + NAD(+) | intracellular | 1.1.1.145 | MetaCyc_GHAF_2320_MONOMER | -
MNXR22309_i | H(+) + NADH(2-) + cholest-5-en-3-one <=> cholesterol + NAD(+) | intracellular | 1.1.1.145 | MetaCyc_GHAF_2320_MONOMER | -
RXN-13872 | NAD(+) <=> cyclic ADP-ribose: C15H20N5O13P2 + nicotinamide | intracellular | - | - | -
RXN-13873 | cyclic ADP-ribose: C15H20N5O13P2 + H2O <=> ADP-D-ribose + H(+) | intracellular | - | - | -
MNXR19173_i | H(+) + NADH(2-) + a 3-oxo-δ5-steroid <=> a 3β-hydroxy-δ5-steroid + NAD(+) | intracellular | 1.1.1.145 | MetaCyc_GHAF_2320_MONOMER | -
MNXR24684_i | H(+) + NADH(2-) + pregn-5-ene-3,20-dione <=> pregnenolone + NAD(+) | intracellular | 1.1.1.145 | MetaCyc_GHAF_2320_MONOMER | -
MNXR21503_i | H(+) + NADH(2-) + 3-dehydrocholate <=> isocholate + NAD(+) | intracellular | - | MetaCyc_GHAF_2320_MONOMER | -
MNXR20704_i | H2O + octanal + NAD(+) <=> 2 H(+) + NADH(2-) + octanoate | intracellular | 1.2.1.3 | MetaCyc_GHAF_340_MONOMER or MetaCyc_GHAF_898_MONOMER or MetaCyc_GHAF_1294_MONOMER or MetaCyc_GHAF_1947_MONOMER or MetaCyc_GHAF_2535_MONOMER or MetaCyc_GHAF_2717_MONOMER | -
MNXR62045_i | 5 H(+) + NADH(2-) + L-glutamine residue <=> 4 H(+) + an ubiquinol + NAD(+) | intracellular | 1.6.5.3 | MetaCyc_GHAF_743_MONOMER or MetaCyc_GHAF_744_MONOMER or MetaCyc_GHAF_745_MONOMER or MetaCyc_GHAF_746_MONOMER or MetaCyc_GHAF_747_MONOMER or MetaCyc_GHAF_748_MONOMER | -
MNXR63900_i | L-glutamine residue + sn-glycerol 3-phosphate(2-) <=> an ubiquinol + glycerone phosphate | intracellular | 1.1.5.3 | MetaCyc_GHAF_591_MONOMER | -
MNXR64189_i | succinate(2-) + L-glutamine residue <=> an ubiquinol + fumarate(2-) | intracellular | 1.3.5.1 | MetaCyc_GHAF_1536_MONOMER | -
MNXR61449_i | 2 a reduced c-type cytochrome + L-glutamine residue <=> an ubiquinol + 2 ferricytochrome c | intracellular | 1.10.2.2 | - | -
MNXR63984_i | H(+) + an ubiquinol + (S)-1-pyrroline-5-carboxylate <=> L-proline + L-glutamine residue | intracellular | - | MetaCyc_GHAF_2285_MONOMER | -
MNXR63948_i | (S)-dihydroorotate + L-glutamine residue <=> an ubiquinol + orotate | intracellular | 1.3.5.2, 1.3.99.11 | MetaCyc_GHAF_2921_MONOMER | -
MNXR61961_i | beta-D-glucose + L-glutamine residue <=> an ubiquinol + D-glucono-1,5-lactone | intracellular | 1.1.5.2 | MetaCyc_GHAF_464_MONOMER | -
MNXR62587_i | 5 H(+) + 2 H2O + 2 L-glutamine residue <=> 5 H(+) + 2 an ubiquinol + dioxygen | intracellular | 1.10.3.10, 1.10.3.11 | MetaCyc_GHAF_1742_MONOMER or MetaCyc_GHAF_1743_MONOMER | -
MNXR63906_i | 4 H(+) + 2 H2O + 2 L-glutamine residue <=> 4 H(+) + 2 an ubiquinol + dioxygen | intracellular | 1.10.3.- | MetaCyc_GHAF_1742_MONOMER or MetaCyc_GHAF_1743_MONOMER | -
MNXR37809_i | 2 H(+) + dioxygen + L-tryptophan zwitterion <=> N-formylkynurenine | intracellular | 1.13.11.11, 1.13.11.52 | MetaCyc_GHAF_890_MONOMER | -
MNXR22261_i | H(+) + 2-iminoacetate + hydrogen peroxide <=> glycine + dioxygen | intracellular | 1.4.3.19 | - | -
MNXR27119_i: D-Arabinono-1,4-lactone:oxygen oxidoreductase | H(+) + D-erythro-Ascorbate + hydrogen peroxide <=> dioxygen + D-arabinono-1,4-lactone | intracellular | 1.1.3.37 | MetaCyc_GHAF_2043_MONOMER | -
MNXR61914_i | 2 H2O + 4 ferricytochrome c <=> 4 a reduced c-type cytochrome + dioxygen | intracellular | 1.9.3.1 | MetaCyc_GHAF_1584_MONOMER or MetaCyc_GHAF_1585_MONOMER or MetaCyc_GHAF_1605_MONOMER or MetaCyc_GHAF_1606_MONOMER or MetaCyc_GHAF_2415_MONOMER | -
MNXR61915_i | 2 H2O + 2 ferricytochrome c <=> 2 a reduced c-type cytochrome + hydrogen peroxide | intracellular | 1.11.1.5 | MetaCyc_GHAF_2019_MONOMER | -
MNXR61920_i | 2 H(+) + 2 a reduced c-type cytochrome + pyruvate <=> 2 ferricytochrome c + (R)-lactate | intracellular | 1.1.2.4 | MetaCyc_GHAF_68_MONOMER | -
MNXR49244_i | pyruvate + an electron-transfer-related quinol <=> an electron-transfer-related quinone + (R)-lactate | intracellular | 1.1.5.- | - | -
MNXR22215_i | 2 Fe(2+) + 2 dioxygen <=> 2 Fe(3+) + 2 superoxide | intracellular | - | - | -
MNXR62621_i | H(+) + Fe(2+) + hydrogen peroxide <=> Fe(3+) + H2O + hydroxyl | intracellular | - | - | -
MNXR62372_i | H(+) + 8-oxo-dGTP <=> dGTP(3-) + hydroxyl | intracellular | - | - | -
MNXR62371_i | H(+) + 8-oxo-GTP <=> GTP + hydroxyl | intracellular | - | - | -
MNXR62694_i | H(+) + NADH(2-) + dioxygen + 3-oxocholest-4-en-26-ol <=> 3-oxocholest-4-en-26-al + 2 H2O + NAD(+) | intracellular | 1.1.1.- | - | -
MNXR62693_i | 4 H(+) + NADH(2-) + 3-oxocholest-4-en-26-oate <=> 3-oxocholest-4-en-26-al + H2O + NAD(+) | intracellular | 1.2.1.- | - | -
MNXR62675_i | H(+) + NADH(2-) + propanoyl-CoA <=> CoA + NAD(+) + propanal | intracellular | 1.2.1.- | - | -
MNXR22364_i | 2 H(+) + NADH(2-) + 3-oxo-24-ethyl-cholest-4-en-26-oate <=> 3-oxo-24-ethyl-26-al-cholest-4-ene + H2O + NAD(+) | intracellular | 1.2.1.- | - | -
MNXR22365_i | H(+) + NADH(2-) + 3-oxo-24-ethyl-26-al-cholest-4-ene <=> 3-oxo-24-ethyl-26-hydroxy-cholest-4-ene + NAD(+) | intracellular | 1.1.1.- | - | -
MNXR22366_i | H(+) + NADH(2-) + 3-oxo-24-ethyl-cholest-4-ene + dioxygen <=> 3-oxo-24-ethyl-26-hydroxy-cholest-4-ene + H2O + NAD(+) | intracellular | 1.14.13.- | - | -
MNXR22552_i | NADH(2-) + CO(2) + D-ribulose 5-phosphate(2-) <=> 6-phosphonatooxy-D-gluconate + NAD(+) | intracellular | 1.1.1.- | - | -
MNXR22917_i | H(+) + NADH(2-) + a [2-oxoglutarate dehydrogenase E2 protein] N6-lipoyl-L-lysine <=> a [2-oxoglutarate dehydrogenase E2 protein] N6-dihydrolipoyl-L-lysine + NAD(+) | intracellular | 1.8.1.4 | MetaCyc_GHAF_288_MONOMER or MetaCyc_GHAF_3032_MONOMER | -
MNXR24110_i | H(+) + NADH(2-) + a [pyruvate dehydrogenase E2 protein] N6-lipoyl-L-lysine <=> a [pyruvate dehydrogenase E2 protein] N6-dihydrolipoyl-L-lysine + NAD(+) | intracellular | 1.8.1.4 | MetaCyc_GHAF_288_MONOMER or MetaCyc_GHAF_3032_MONOMER | -
MNXR24111_i | CoA + a [pyruvate dehydrogenase E2 protein] N6-S-acetyldihydrolipoyl-L-lysine <=> a [pyruvate dehydrogenase E2 protein] N6-dihydrolipoyl-L-lysine + acetyl-CoA(4-) | intracellular | 2.3.1.12 | MetaCyc_GHAF_584_MONOMER | -
MNXR62028_i | CoA + 2-methylacetoacetyl-CoA(4-) <=> acetyl-CoA(4-) + propanoyl-CoA | intracellular | 2.3.1.9 | MetaCyc_GHAF_2793_MONOMER | -
MNXR62625_i | CoA + β-ketovaleryl-CoA <=> acetyl-CoA(4-) + propanoyl-CoA | intracellular | 2.3.1.9 | MetaCyc_GHAF_2793_MONOMER | -
MNXR62672_i | CoA + 3,24-dioxocholest-4-en-26-oyl-CoA <=> 3-oxochol-4-en-24-oyl-CoA + propanoyl-CoA | intracellular | 2.3.1.176 | MetaCyc_GHAF_2881_MONOMER | -
MNXR62686_i | 2 H(+) + propanoyl-CoA + 3,24-dioxo-cholest-4-en-26-oate <=> 3-oxo-24-(isopropanoyl)-cholest-4,24-dien-26-oyl-CoA + H2O | intracellular | 3.1.2.- | - | -
MNXR22346_i | H2O + 3-[(3aS,4S,5R,7aS)-5-hydroxy-7a-methyl-1-oxo-octahydro-1H-inden-4-yl]-3-oxopropanoyl-CoA <=> H(+) + 3-[(3aS,4S,5R,7aS)-5-hydroxy-7a-methyl-1-oxo-octahydro-1H-indene-4-carboxylate + acetyl-CoA(4-) | intracellular | 3.1.2.- | - | -
MNXR55828_i | (R)-dihydrolipoamide + acetyl-CoA(4-) <=> CoA + S-acetyldihydrolipoamide | intracellular | 2.3.1.12 | MetaCyc_GHAF_584_MONOMER | -
MNXR19386_i | CoA + CO(2) + an acetoacetyl-[acp] <=> acetyl-CoA(4-) + a malonyl-[acp] | intracellular | 2.3.1.180 | MetaCyc_GHAF_1117_MONOMER or MetaCyc_GHAF_168_MONOMER or MetaCyc_GHAF_573_MONOMER | -
MNXR62388_i | a 3-oxo-glutaryl-[acp] methyl ester + CoA + CO(2) <=> a malonyl-[acp] + malonyl-CoA methyl ester | intracellular | 2.3.1.180 | MetaCyc_GHAF_168_MONOMER or MetaCyc_GHAF_573_MONOMER | -
MNXR62389_i | S-adenosyl-L-homocysteine + malonyl-CoA methyl ester <=> S-adenosyl-L-methionine + malonyl-CoA | intracellular | 2.1.1.197 | - | -
MNXR24277_i | S-adenosyl-L-homocysteine + a methylated ribosomal protein L11 <=> S-adenosyl-L-methionine + a non-methylated ribosomal protein L11 | intracellular | - | MetaCyc_GHAF_2117_MONOMER | -
MNXR19359_i: R02961 | H(+) + DNA-6-Methyl-Amino-Purines + S-adenosyl-L-homocysteine <=> DNA-Adenines + S-adenosyl-L-methionine | intracellular | 2.1.1.72 | MetaCyc_GHAF_2367_MONOMER | -
MNXR24120_i | 2 H(+) + an epoxyqueuosine34 in tRNA + adenine + L-methionine zwitterion <=> a 7-aminomethyl-7-deazaguanosine34 in tRNA + S-adenosyl-L-methionine | intracellular | 2.4.99.17 | MetaCyc_GHAF_502_MONOMER | -
MNXR63854_i | 7-ammoniomethyl-7-deazaguanine + a guanine34 in tRNA <=> a 7-aminomethyl-7-deazaguanosine34 in tRNA + guanine | intracellular | 2.4.2.29 | MetaCyc_GHAF_1825_MONOMER | -
MNXR62085_i | H(+) + queuine + a guanine34 in tRNA <=> guanine + queuosine at position 34 of a tRNA | intracellular | 2.4.2.29 | MetaCyc_GHAF_1825_MONOMER | -
MNXR49556_i | an epoxyqueuosine34 in tRNA <=> queuosine at position 34 of a tRNA | intracellular | - | MetaCyc_GHAF_1588_MONOMER | -
MNXR24116_i | H(+) + S-adenosyl-L-homocysteine + a [protein]-N5-methyl-L-glutamine <=> S-adenosyl-L-methionine + a [protein]-L-glutamine | intracellular | - | MetaCyc_GHAF_442_MONOMER | -
MNXR57386_i | H(+) + N2-methylguanine966 in 16S rRNA + S-adenosyl-L-homocysteine <=> guanine966 in 16S rRNA + S-adenosyl-L-methionine | intracellular | 2.1.1.171 | MetaCyc_GHAF_2157_MONOMER | -
MNXR22918_i | H(+) + NADH(2-) + an [apo BCAA dehydrogenase E2 protein] N6-lipoyl-L-lysine <=> an [apo BCAA dehydrogenase E2 protein] N6-dihydrolipoyl-L-lysine + NAD(+) | intracellular | 1.8.1.4 | MetaCyc_GHAF_288_MONOMER or MetaCyc_GHAF_3032_MONOMER | -
MNXR61473_i | H(+) + NADH(2-) + a [lipoyl-carrier protein] N6-lipoyl-L-lysine <=> a [lipoyl-carrier protein] N6-dihydrolipoyl-L-lysine + NAD(+) | intracellular | 1.8.1.4 | MetaCyc_GHAF_288_MONOMER or MetaCyc_GHAF_3032_MONOMER | -
MNXR55548_i: Dihydrolipoamide:NAD+ oxidoreductase | H(+) + NADH(2-) + lipoamide <=> (R)-dihydrolipoamide + NAD(+) | intracellular | 1.8.1.4 | MetaCyc_GHAF_288_MONOMER or MetaCyc_GHAF_3032_MONOMER | -
MNXR22505_i | L-canavanine + fumarate(2-) <=> canavaninosuccinate | intracellular | 4.3.2.1 | MetaCyc_GHAF_2223_MONOMER | -
MNXR22349_i | NADH(2-) + H2O <=> (6R)-6beta-hydroxy-1,4,5,6-tetrahydronicotinamide adenine dinucleotide | intracellular | - | - | -
MNXR22348_i | NADH(2-) + H2O <=> (6S)-6beta-hydroxy-1,4,5,6-tetrahydronicotinamide adenine dinucleotide | intracellular | - | - | -
MNXR62671_i | AH2 + 3-oxocholest-4,24-dien-26-oyl-CoA <=> 3-oxocholest-4-en-26-oyl-CoA + an oxidized electron acceptor | intracellular | 1.3.99.- | - | -
MNXR62670_i | 2 H(+) + 3-oxocholest-4-en-26-oate + CoA + ATP <=> diphosphate(3-) + AMP + 3-oxocholest-4-en-26-oyl-CoA | intracellular | 6.2.1.3 | - | -
MNXR22341_i | diphosphate(3-) + AMP + 3-[(3aS,4S,7aS)-7a-methyl-1,5-dioxo-octahydro-1H-inden-4-yl]propanoyl-CoA <=> CoA + ATP + 9,17-dioxo-1,2,3,4,10,19-hexanorandrostan-5-oate | intracellular | 6.2.1.3 | - | -
MNXR63935_i | Dimethylallyl diphosphate + polynucleotide <=> diphosphate(3-) + a tRNA containing N6-dimethylallyladenosine | intracellular | 2.5.1.75 | MetaCyc_GHAF_422_MONOMER | -
MNXR14612_i | diphosphate(3-) + RNA <=> RNA + ribonucleoside triphosphate | intracellular | 2.7.7.48, 2.7.7.6 | MetaCyc_GHAF_366_MONOMER or MetaCyc_GHAF_367_MONOMER or MetaCyc_GHAF_1887_MONOMER | -
MNXR17217_i | RNA + ribonucleoside diphosphate <=> RNA + phosphate | intracellular | 2.7.7.56, 2.7.7.8 | MetaCyc_GHAF_520_MONOMER | -
MNXR61660_i | RNA + H2O <=> a 3' phosphooligonucleotide + nucleoside 3'-phosphate | intracellular | 3.1.27.1, 3.1.27.5 | MetaCyc_GHAF_2914_MONOMER | -
MNXR8314_i: ATP:nucleoside-diphosphate phosphotransferase | H(+) + ATP + ribonucleoside diphosphate <=> ribonucleoside triphosphate + ADP | intracellular | 2.7.4.6 | MetaCyc_GHAF_2137_MONOMER | -
MNXR22359_i | diphosphate(3-) + AMP + 3,24-dioxocholest-4-en-26-oyl-CoA <=> CoA + ATP + 3,24-dioxo-cholest-4-en-26-oate | intracellular | 6.2.1.- | - | -
MNXR20176_i | a biotinylated [BCCP monomer] + diphosphate(3-) + AMP <=> a [biotin-carboxyl-carrier protein monomer] + ATP + biotin | intracellular | 6.3.4.15 | MetaCyc_GHAF_1807_MONOMER | -
MNXR63196_i | 2 H(+) + diphosphate(3-) + AMP + a [tRNAIle2]-2-lysidine34 <=> a [tRNAIle2]-cytidine34 + ATP + L-lysinium(1+) | intracellular | 6.3.4.19 | MetaCyc_GHAF_350_MONOMER | -
MNXR62071_i | ATP + messenger RNA <=> diphosphate(3-) + messenger RNA | intracellular | 2.7.7.19 | MetaCyc_GHAF_3021_MONOMER | -
MNXR62033_i | (R)-methylmalonyl-CoA <=> succinyl-CoA | intracellular | 5.4.99.2 | MetaCyc_GHAF_132_MONOMER or MetaCyc_GHAF_875_MONOMER or MetaCyc_GHAF_877_MONOMER | -
MNXR24112_i | H(+) + pyruvate + a [pyruvate dehydrogenase E2 protein] N6-lipoyl-L-lysine <=> CO(2) + a [pyruvate dehydrogenase E2 protein] N6-S-acetyldihydrolipoyl-L-lysine | intracellular | 1.2.4.1 | MetaCyc_GHAF_585_MONOMER | -
MNXR62612_i | Thiamine diphosphate + a [pyruvate dehydrogenase E2 protein] N6-S-acetyldihydrolipoyl-L-lysine <=> a [pyruvate dehydrogenase E2 protein] N6-lipoyl-L-lysine + 2-Hydroxyethyl-ThPP | intracellular | - | MetaCyc_GHAF_585_MONOMER | -
MNXR56370_i: 2-Acetolactate pyruvate-lyase (carboxylating) | pyruvate + 2-Hydroxyethyl-ThPP <=> H(+) + 2-acetyllactate + Thiamine diphosphate | intracellular | 2.2.1.6 | Krodi_0334 or Krodi_0335 | -
MNXR22554_i | H(+) + urea + L-canaline <=> L-canavanine + H2O | intracellular | 3.5.3.1 | MetaCyc_GHAF_1709_MONOMER | -
MNXR17319_i: R07465 | 2-iminoacetate + C15815 + L-tyrosine zwitterion <=> 4-methyl-5-(2-phosphonatooxyethyl)thiazole(2-) | intracellular | - | Krodi_2650 | -
MNXR17318_i: R07464 | 4-methyl-5-(2-phosphonatooxyethyl)thiazole(2-) <=> C15815 + 1-deoxy-D-xylulose 5-phosphate(2-) + L-tyrosine zwitterion | intracellular | - | Krodi_2650 or Krodi_2649 | -
MNXR22864_i | H2O + formyl-isoglutamine <=> formate + L-isoglutamine | intracellular | - | - | -
MNXR24226_i | H(+) + NH4(+) <=> NH4(+) | intracellular | - | - | -
MNXR37110_i | ATP + an N10-formyl-tetrahydrofolate + L-glutamate <=> ADP + an N10-formyl-tetrahydrofolate + phosphate | intracellular | 6.3.2.17 | MetaCyc_GHAF_603_MONOMER | -
MNXR22733_i | 5,10-methenyl-tetrahydropteroyl-[γ-Glu](n) + H2O <=> an N10-formyl-tetrahydrofolate | intracellular | 3.5.4.9 | MetaCyc_GHAF_45_MONOMER | -
MNXR37935_i | a 5,10-methylene-tetrahydrofolate + ATP + L-glutamate <=> a 5,10-methylene-tetrahydrofolate + ADP + phosphate | intracellular | 6.3.2.17 | MetaCyc_GHAF_603_MONOMER | -
MNXR37108_i | a tetrahydrofolate-glutamate + ATP + L-glutamate <=> a tetrahydrofolate-glutamate + ADP + phosphate | intracellular | 6.3.2.17 | MetaCyc_GHAF_603_MONOMER | -
MNXR61744_i | H2O + a protein with N-terminal methionine <=> L-methionine zwitterion + a peptide | intracellular | 3.4.11.18 | MetaCyc_GHAF_739_MONOMER | -
MNXR61783_i | oligopeptide <=> a peptide | intracellular | 3.4.21.83, 3.4.24.16, 3.4.24.70 | MetaCyc_GHAF_3000_MONOMER or MetaCyc_GHAF_562_MONOMER | -